Organism: Candidatus Endolissoclinum faulkneri L2, genome GCF_000319385.1 (Alphaproteobacteria); 15 of 15 orthologous groups of one pathway present.

- NuoB, NADH:ubiquinone oxidoreductase 20 kD subunit (chain B) or related Fe-S oxidoreductase (COG0377; EC 7.1.1.2): A1OE_RS01700 (WP_015088291.1, 179 aa)
- NuoD, NADH:ubiquinone oxidoreductase 49 kD subunit (chain D) (COG0649; EC 7.1.1.2): A1OE_RS01690 (WP_015088289.1, 392 aa)
- NuoK, NADH:ubiquinone oxidoreductase subunit 11 or 4L (chain K) (COG0713; EC 7.1.1.2): A1OE_RS01655 (WP_015088282.1, 102 aa)
- NuoA, NADH:ubiquinone oxidoreductase subunit 3 (chain A) (COG0838; EC 7.1.1.2): A1OE_RS01705 (WP_015088292.1, 121 aa)
- NuoJ, NADH:ubiquinone oxidoreductase subunit 6 (chain J) (COG0839; EC 7.1.1.2): A1OE_RS01660 (WP_015088283.1, 202 aa)
- NuoC, NADH:ubiquinone oxidoreductase 27 kD subunit (chain C) (COG0852; EC 7.1.1.2): A1OE_RS01695 (WP_015088290.1, 210 aa)
- NuoH, NADH:ubiquinone oxidoreductase subunit 1 (chain H) (COG1005; EC 7.1.1.2): A1OE_RS01670 (WP_015088285.1, 332 aa)
- NuoN, NADH:ubiquinone oxidoreductase subunit 2 (chain N) (COG1007; EC 7.1.1.2): A1OE_RS01640 (WP_015088279.1, 484 aa)
- NuoM, NADH:ubiquinone oxidoreductase subunit 4 (chain M) (COG1008; EC 7.1.1.2): A1OE_RS01645 (WP_044283358.1, 504 aa)
- NuoL, Membrane H+-translocase/NADH:ubiquinone oxidoreductase subunit 5 (chain L)/Multisubunit Na+/H+ antiporter, MnhA subunit (COG1009; EC 7.1.1.2): A1OE_RS01650 (WP_015088281.1, 644 aa)
- NuoG, NADH dehydrogenase/NADH:ubiquinone oxidoreductase 75 kD subunit (chain G) (COG1034; EC 7.1.1.2): A1OE_RS01675 (WP_015088286.1, 710 aa)
- NuoI, Formate hydrogenlyase subunit 6/NADH:ubiquinone oxidoreductase 23 kD subunit (chain I) (COG1143; EC 7.1.1.2): A1OE_RS01665 (WP_015088284.1, 162 aa)
- NuoF, NADH:ubiquinone oxidoreductase, NADH-binding 51 kD subunit (chain F) (COG1894; EC 7.1.1.2): A1OE_RS01680 (WP_015088287.1, 430 aa)
- NuoE, NADH:ubiquinone oxidoreductase 24 kD subunit (chain E) (COG1905; EC 7.1.1.2): A1OE_RS01685 (WP_015088288.1, 221 aa)
- NDUFA12, NADH:ubiquinone oxidoreductase NDUFA12 subunit (Leigh syndrome) (COG3761): A1OE_RS03200 (WP_237737648.1, 120 aa)

Pathway or system: NADH dehydrogenase.
